Alanine and aspartate metabolism in Staphylococcus xylosus ERR2221122
Subsystem of AGORA2 Staphylococcus xylosus ERR2221122, a genome-scale metabolic model of Staphylococcus xylosus ERR2221122, version 2.01. It holds 9 reactions and 9 genes.

- L-alanine + glyoxylate -> Glycine + Pyruvate in the cytosol. Alanine glyoxylate aminotransferase (irreversible) (EC 2.6.1.44), encoded by ERR2221122.contigs.RAST.CDS.309 and ERR2221122.contigs.RAST.CDS.309.
- L-alanine + H2O + NAD+ <-> H+ + NADH + Ammonium + Pyruvate in the cytosol. Alanine dehydrogenase (EC 1.4.1.1), encoded by ERR2221122.contigs.RAST.CDS.2014.
- L-alanine <-> D-alanine in the cytosol. Alanine Racemase (EC 5.1.1.1), encoded by ERR2221122.contigs.RAST.CDS.1401.
- 2 D-alanine + ATP -> ADP + D-Alanyl-D-alanine + H+ + phosphate in the cytosol. D-alanine--D-alanine ligase (EC 6.3.2.4), no gene assigned.
- N(omega)-(L-Arginino)succinate <-> L-arginine + Fumarate in the cytosol. Argininosuccinate Lyase (EC 4.3.2.1), encoded by ERR2221122.contigs.RAST.CDS.1921 or ERR2221122.contigs.RAST.CDS.911.
- L-aspartate + ATP + L-citrulline -> AMP + N(omega)-(L-Arginino)succinate + H+ + Diphosphate in the cytosol. Argininosuccinate Synthase (EC 6.3.4.5), encoded by ERR2221122.contigs.RAST.CDS.1922.
- L-aspartate + ATP + L-glutamine + H2O -> AMP + L-asparagine + L-glutamate + H+ + Diphosphate in the cytosol. Asparagine Synthase (Glutamine-Hydrolysing) (EC 6.3.5.4), no gene assigned.
- L-asparagine + H2O -> L-aspartate + Ammonium in the cytosol. L-Asparagine Amidohydrolase / Cyanoamino Acid Metabolism / Nitrogen Metabolism Ec:3.5.1.1 Ec:3.5.1.38, encoded by ERR2221122.contigs.RAST.CDS.2234.
- 2-Oxoglutarate + L-aspartate <-> L-glutamate + Oxaloacetate in the cytosol. Aspartate Transaminase (EC 2.6.1.1), encoded by ERR2221122.contigs.RAST.CDS.517 or ERR2221122.contigs.RAST.CDS.1200.

Genes: ERR2221122.contigs.RAST.CDS.309, ERR2221122.contigs.RAST.CDS.2014, ERR2221122.contigs.RAST.CDS.1401, ERR2221122.contigs.RAST.CDS.1921, ERR2221122.contigs.RAST.CDS.911, ERR2221122.contigs.RAST.CDS.1922, ERR2221122.contigs.RAST.CDS.517, ERR2221122.contigs.RAST.CDS.1200, ERR2221122.contigs.RAST.CDS.2234